One subsystem of Aliivibrio_sp__A2_bc49__testmultiplegenomes_RAST_fbamodel_SEED_model (TheMEMOLab/SalmonMicrobialGenomeAtlas_SMGA), a genome-scale metabolic model of Aliivibrio sp.: 3 reactions and 6 genes.
The model file names no subsystems; reactions are grouped by the subsystem or pathway that their identifiers have in BiGG, VMH, KEGG or MetaCyc, so a group may be only a fragment of its pathway.

1. thiosulfate:cyanide sulfurtranserase, EC 2.8.1.1
   HCN + H2S2O3 <=> H+ + Sulfite + Thiocyanate  (cytosol_0)
   Genes: Aliivibrio_sp._A2_bc49__testmultiplegenomes.RAST.CDS.2554

2. hydrogen-sulfide:NADP+ oxidoreductase, EC 1.8.1.2, 1.8.2.2
   3 NADPH + 3 H+ + Sulfite => 3 H2O + 3 NADP + H2S  (cytosol_0)
   Genes: Aliivibrio_sp._A2_bc49__testmultiplegenomes.RAST.CDS.2116 and Aliivibrio_sp._A2_bc49__testmultiplegenomes.RAST.CDS.2117

3. adenosine 3 5 bisphosphate sulfite oxidized thioredoxin oxidoreductase 3 phosphoadenosine 5 phosphosulfate forming, EC 1.8.4.8
   3-phosphoadenylylsulfate + trdrd => Adenosine 3-5-bisphosphate + H+ + Sulfite + trdox  (cytosol_0)
   Genes: Aliivibrio_sp._A2_bc49__testmultiplegenomes.RAST.CDS.2115 or (Aliivibrio_sp._A2_bc49__testmultiplegenomes.RAST.CDS.3810 or Aliivibrio_sp._A2_bc49__testmultiplegenomes.RAST.CDS.2372)

Subsystem: Sulfur metabolism